MapMan bin: DNA damage response > homologous recombination repair (HR) > BRCC DNA-damage response complex > component BRCA2
Species: Utricularia gibba
Database: MapMan bin assignment (PLAZA 5.0)
Identifier: 14.3.2.1
Parent bin: DNA damage response > homologous recombination repair (HR) > BRCC DNA-damage response complex

Genes assigned to this bin (1):
- unitig_21.g20911
